Tricarboxylic acid cycle in Candidatus Chryseopegocella kryptomonas

Class: Carbohydrate metabolism. Proteins placed by automatic annotation (unreviewed entries).

Sub-pathway: isocitrate from oxaloacetate
Step 1 of 2: citrate synthase (unknown stereospecificity) (EC 2.3.3.16); citrate (Si)-synthase (EC 2.3.3.1). Genes: JGI23_00075 (A0A0P1MLE4)
  oxaloacetate + acetyl-CoA + H2O = citrate + CoA + H(+) [RHEA:16845]

Sub-pathway: succinate from succinyl-CoA (ligase route)
Step 1 of 1: succinate--CoA ligase (ADP-forming) (EC 6.2.1.5); succinate--CoA ligase (GDP-forming) (EC 6.2.1.4). Genes: sucC (JGI23_00045, A0A0P1ML28), sucD (JGI23_01349, A0A0P1NUX7)
  succinate + ATP + CoA = succinyl-CoA + ADP + phosphate [RHEA:17661]
  GTP + succinate + CoA = succinyl-CoA + GDP + phosphate [RHEA:22120]

Sub-pathway: fumarate from succinate (eukaryal route)
Step 1 of 1: succinate dehydrogenase (EC 1.3.5.1). Genes: JGI23_01017 (A0A0P1MZ09)
  a quinone + succinate = fumarate + a quinol [RHEA:40523]

Sub-pathway: (S)-malate from fumarate
Step 1 of 1: fumarate hydratase (EC 4.2.1.2). Genes: fumC (JGI23_01065, A0A0P1MZU6)
  (S)-malate = fumarate + H2O [RHEA:12460]

Not placed at a step:
Other members. Genes: JGI23_01018 (A0A0P1MYT8)
